AMP biosynthesis via de novo pathway in Microbispora rosea

Class: Purine metabolism. Proteins placed by automatic annotation (unreviewed entries).

Sub-pathway: AMP from IMP
Step 1 of 2: adenylosuccinate synthase (EC 6.3.4.4). Genes: purA (SAMN05421833_112129, A0A1N7CPV0)
  IMP + L-aspartate + GTP = N(6)-(1,2-dicarboxyethyl)-AMP + GDP + phosphate + 2 H(+) [RHEA:15753]
Step 2 of 2: adenylosuccinate lyase (EC 4.3.2.2). Genes: SAMN05421833_105220 (A0A1N6XNH0)
  (2S)-2-[5-amino-1-(5-phospho-beta-D-ribosyl)imidazole-4-carboxamido]succinate = 5-amino-1-(5-phospho-beta-D-ribosyl)imidazole-4-carboxamide + fumarate [RHEA:23920]
  N(6)-(1,2-dicarboxyethyl)-AMP = fumarate + AMP [RHEA:16853]
